A KEGG organism pathway
Organism: Leminorella grimontii (Prokaryotes > Bacteria > Enterobacteria > Leminorella)
Genes are placed on KEGG's reference pathway by orthology. The organism may not use every step.
Only part of this genome's gene assignments is listed here.

Genes
ligB (V8L73_00480): DNA ligase (NAD+) [K01972; EC 6.5.1.2]
ligA (V8L73_05400): DNA ligase (NAD+) [K01972; EC 6.5.1.2]
dnaB (V8L73_02585): replicative DNA helicase [K02314; EC 5.6.2.3]
dnaG (V8L73_14715): DNA primase [K02316; EC 2.7.7.101]
polA (V8L73_00100): DNA polymerase I [K02335; EC 2.7.7.7]
dnaE (V8L73_03875): DNA polymerase III subunit alpha [K02337; EC 2.7.7.7]
dnaN (V8L73_00010): DNA polymerase III subunit beta [K02338; EC 2.7.7.7]
holA (V8L73_12050): DNA polymerase III subunit delta [K02340; EC 2.7.7.7]
holB (V8L73_09095): DNA polymerase III subunit delta' [K02341; EC 2.7.7.7]
dnaQ (V8L73_05720): DNA polymerase III subunit epsilon [K02342; EC 2.7.7.7]
dnaX (V8L73_06475): DNA polymerase III subunit gamma/tau [K02343; EC 2.7.7.7]
rnhA (V8L73_05715): ribonuclease HI [K03469; EC 3.1.26.4]
rnhB (V8L73_03870): ribonuclease HII [K03470; EC 3.1.26.4]

The pathway described above: DNA replication - Leminorella grimontii
KEGG pathway lgb03030
Class: Genetic Information Processing > Replication and repair
